S-adenosyl-L-methionine biosynthesis in Acetomicrobium hydrogeniformans ATCC BAA-1850

Class: Amino-acid biosynthesis. Proteins placed by automatic annotation (unreviewed entries).

Sub-pathway: S-adenosyl-L-methionine from L-methionine
Step 1 of 1: methionine adenosyltransferase (EC 2.5.1.6). Genes: metK (HMPREF1705_03114, A0A0T5XBW6)
  L-methionine + ATP + H2O = S-adenosyl-L-methionine + phosphate + diphosphate [RHEA:21080]
